Organism: Magnolia biondii
Source: MapMan bin assignment (PLAZA 5.0)

Genes assigned to this bin (20):
MBI10_g21108_MAGBIO, MBI11_g29580_MAGBIO, MBI05_g41026_MAGBIO, MBI14_g16687_MAGBIO, MBI19_g43971_MAGBIO, MBI18_g18637_MAGBIO, MBI10_g22524_MAGBIO, MBI17_g25966_MAGBIO, MBI18_g18639_MAGBIO, MBI16_g40477_MAGBIO, MBI02_g17154_MAGBIO, MBI02_g39356_MAGBIO, MBI18_g14997_MAGBIO, MBI02_g14915_MAGBIO, MBI15_g20023_MAGBIO, MBI15_g22766_MAGBIO, MBI15_g14061_MAGBIO, MBI07_g19049_MAGBIO, MBI02_g07698_MAGBIO, MBI14_g01723_MAGBIO

MapMan bin: Protein biosynthesis > ribosome biogenesis > large ribosomal subunit (LSU) > LSU proteome > component RPL18a
Identifier: 17.1.2.1.19
Parent bin: Protein biosynthesis > ribosome biogenesis > large ribosomal subunit (LSU) > LSU proteome
